EMBL GEMs Knoellia flava TL1: Nucleotide Salvage Pathway
Organism: Knoellia flava TL1
88 reactions and 47 genes.
The model file names no subsystems; reactions are grouped by the subsystem or pathway that their identifiers have in BiGG, VMH, KEGG or MetaCyc, so a group may be only a fragment of its pathway.

- Adenosine + H+ + H2O → Inosine + Ammonium in the cytosol. Adenosine deaminase (EC 3.5.4.4), encoded by WP_035946007.1 or WP_035946914.1 or WP_035949334.1.
- H2O + Inosine → Hypoxanthine + D-Ribose in the cytosol. Inosine hydrolase (EC 3.2.2.8), encoded by WP_035947974.1.
- H2O + Hypoxanthine + NAD+ → H+ + NADH + Xanthine in the cytosol. Hypoxanthine dehydrogenase (EC 1.17.1.4), encoded by WP_035946870.1 or (WP_035950906.1 and WP_035950909.1).
- Phosphate + Xanthosine ⇌ Alpha-D-Ribose 1-phosphate + Xanthine in the cytosol. Purine-nucleoside phosphorylase (Xanthosine) (EC 2.4.2.1), encoded by WP_035948087.1.
- Adenosine + Phosphate ⇌ Adenine + Alpha-D-Ribose 1-phosphate in the cytosol. Purine-nucleoside phosphorylase (Adenosine) (EC 2.4.2.1), encoded by WP_035948087.1.
- Adenine + 5-Phospho-alpha-D-ribose 1-diphosphate → AMP + Diphosphate in the cytosol. Adenine phosphoribosyltransferase (EC 2.4.2.8), encoded by WP_035947549.1.
- Deoxyadenosine + Phosphate ⇌ 2-Deoxy-D-ribose 1-phosphate + Adenine in the cytosol. Purine-nucleoside phosphorylase (Deoxyadenosine) (EC 2.4.2.1), encoded by WP_035948087.1.
- Deoxyuridine + Phosphate ⇌ 2-Deoxy-D-ribose 1-phosphate + Uracil in the cytosol. Deoxyuridine phosphorylase (EC 2.4.2.4), no gene assigned.
- Deoxyguanosine + Phosphate ⇌ 2-Deoxy-D-ribose 1-phosphate + Guanine in the cytosol. Purine-nucleoside phosphorylase (Deoxyguanosine) (EC 2.4.2.4), encoded by WP_035948087.1.
- Deoxyinosine + Phosphate ⇌ 2-Deoxy-D-ribose 1-phosphate + Hypoxanthine in the cytosol. Purine-nucleoside phosphorylase (Deoxyinosine) (EC 2.4.2.4), encoded by WP_035948087.1.
- Phosphate + Thymidine ⇌ 2-Deoxy-D-ribose 1-phosphate + Thymine in the cytosol. Thymidine phosphorylase (EC 2.4.2.4), encoded by WP_035949338.1.
- Hypoxanthine + 5-Phospho-alpha-D-ribose 1-diphosphate → IMP + Diphosphate in the cytosol. Hypoxanthine phosphoribosyltransferase (Hypoxanthine) (EC 2.4.2.8), encoded by WP_035949146.1.
- Inosine + Phosphate ⇌ Hypoxanthine + Alpha-D-Ribose 1-phosphate in the cytosol. Purine-nucleoside phosphorylase (Inosine) (EC 2.4.2.15), encoded by WP_035948087.1.
- Guanosine + Phosphate ⇌ Guanine + Alpha-D-Ribose 1-phosphate in the cytosol. Purine-nucleoside phosphorylase (Guanosine) (EC 2.4.2.15), encoded by WP_035948087.1.
- Guanine + H+ + H2O → Ammonium + Xanthine in the cytosol. Guanine deaminase (EC 3.5.4.3), encoded by WP_084100141.1.
- H2O + NAD+ + Xanthine → H+ + NADH + Urate in the cytosol. Xanthine dehydrogenase (EC 1.17.1.4), encoded by WP_035946457.1 or WP_035946870.1 or (WP_035950906.1 and WP_035950909.1).
- 5-Phospho-alpha-D-ribose 1-diphosphate + Uracil → Diphosphate + UMP in the cytosol. Uracil phosphoribosyltransferase (EC 2.4.2.9), encoded by WP_035945892.1 or WP_035947728.1.
- ATP + UMP ⇌ ADP + UDP in the cytosol. UMP kinase (EC 2.7.4.4), encoded by WP_035946497.1 or WP_035947531.1.
- AMP + ATP ⇌ 2 ADP in the cytosol. Adenylate kinase (EC 2.7.4.3), encoded by WP_035946976.1.
- AMP + GTP ⇌ ADP + GDP in the cytosol. Adentylate kinase (GTP) (EC 2.7.4.4), encoded by WP_035946976.1.
- Adenosine + ATP → ADP + AMP + H+ in the cytosol. Adenosine kinase (EC 2.7.1.74), encoded by WP_035946976.1 or WP_035947640.1.
- 2 ATP + H+ → P1,P4-Bis(5'-adenosyl) tetraphosphate + Diphosphate in the cytosol. Ap4A synthetase (EC 2.7.7), encoded by WP_035948988.1.
- P1,P4-Bis(5'-adenosyl) tetraphosphate + H2O → 2 ADP + 2 H+ in the cytosol. Ap4A hydrolase (EC 3.6.1.41), no gene assigned.
- ATP + H+ + H2O → ITP + Ammonium in the cytosol. ATP amine hydrolysis (spontaneous) (EC 3.5.4.18), spontaneous (no gene).
- AMP + ITP ⇌ ADP + IDP in the cytosol. Adentylate kinase (ITP), encoded by WP_035946976.1.
- H2O + ITP → H+ + IDP + Phosphate in the cytosol. Nucleoside-triphosphatase (ITP) (EC 3.6.1.5), encoded by WP_035947830.1.
- H2O + ITP → H+ + IMP + Diphosphate in the cytosol. Nucleoside triphosphate pyrophosphorylase (itp) (EC 3.6.1.8), encoded by WP_035947227.1 or WP_035948656.1.
- Cytosine + H+ + H2O → Ammonium + Uracil in the cytosol. Cytosine deaminase (EC 3.5.4.1), encoded by WP_035945890.1.
- Cytidine + H+ + H2O → Ammonium + Uridine in the cytosol. Cytidine deaminase (EC 3.5.4.5), encoded by WP_035949354.1.
- ATP + Uridine → ADP + H+ + UMP in the cytosol. Uridine kinase  ATPUridine (EC 2.7.1.48), encoded by WP_084100086.1.
- GTP + Uridine → GDP + H+ + UMP in the cytosol. Uridine kinase (GTP:Uridine) (EC 2.7.1.48), encoded by WP_084100086.1.
- ATP + Cytidine → ADP + CMP + H+ in the cytosol. ATP:cytidine 5'-phosphotransferase (EC 2.7.1.48), encoded by WP_084100086.1.
- Cytidine + GTP → CMP + GDP + H+ in the cytosol. Cytidine kinase (GTP) (EC 2.7.1.48), encoded by WP_084100086.1.
- ATP + CMP ⇌ ADP + CDP in the cytosol. Cytidylate kinase (CMP) (EC 2.7.4.25), encoded by WP_035947531.1.
- ATP + CDP ⇌ ADP + CTP in the cytosol. Nucleoside-diphosphate kinase (ATP:CDP) (EC 2.7.4.6), encoded by WP_035950054.1.
- CTP + H2O → CDP + H+ + Phosphate in the cytosol. Nucleoside-triphosphatase (CTP) (EC 3.6.1.5), encoded by WP_035947830.1.
- CDP + Reduced thioredoxin → DCDP + H2O + Oxidized thioredoxin in the cytosol. Ribonucleoside-diphosphate reductase (CDP) (EC 1.17.4.1), encoded by WP_035946403.1 or WP_035947488.1 or WP_035947922.1 or (WP_035947329.1 and WP_035947391.1).
- ATP + DCMP ⇌ ADP + DCDP in the cytosol. Cytidylate kinase (dCMP) (EC 2.7.4.25), encoded by WP_035947531.1.
- ATP + DCDP ⇌ ADP + DCTP in the cytosol. Nucleoside-diphosphate kinase (ATP:dCDP) (EC 2.7.4.6), encoded by WP_035950054.1.
- DCTP + H+ + H2O → DUTP + Ammonium in the cytosol. DCTP deaminase (EC 3.5.4.13), encoded by WP_035948232.1.
- DUTP + H2O → DUMP + H+ + Diphosphate in the cytosol. DUTP diphosphatase (EC 3.6.1.23), encoded by WP_035946635.1 or WP_035948656.1.
- DUMP + 5,10-Methylenetetrahydrofolate → 7,8-Dihydrofolate + DTMP in the cytosol. Thymidylate synthase (EC 2.1.1.45), encoded by WP_035948640.1 or WP_035950145.1.
- ATP + DTMP ⇌ ADP + DTDP in the cytosol. DTMP kinase (EC 2.7.4.9), encoded by WP_035949109.1.
- ATP + DTDP ⇌ ADP + DTTP in the cytosol. Nucleoside-diphosphate kinase (ATP:dTDP) (EC 2.7.4.6), encoded by WP_035950054.1.
- DTTP + H2O → DTMP + H+ + Diphosphate in the cytosol. Nucleoside triphosphate pyrophosphorylase (dttp) (EC 3.6.1.19), encoded by WP_035948656.1.
- ATP + DUDP ⇌ ADP + DUTP in the cytosol. Nucleoside-diphosphate kinase (ATP:dUDP) (EC 2.7.4.6), encoded by WP_035950054.1.
- DCTP + H2O → DCMP + H+ + Diphosphate in the cytosol. Nucleoside triphosphate pyrophosphorylase (dctp) (EC 3.6.1.65), encoded by WP_035947080.1 or WP_035948656.1 or WP_052117105.1.
- CTP + H2O → CMP + H+ + Diphosphate in the cytosol. Nucleoside triphosphate pyrophosphorylase (ctp) (EC 3.6.1.8), encoded by WP_035947080.1 or WP_035948656.1 or WP_052117105.1.
- CTP + Reduced thioredoxin → DCTP + H2O + Oxidized thioredoxin in the cytosol. Ribonucleoside triphosphate reductase  CTP (EC 1.17.4.2), encoded by WP_035947488.1.
- Deoxyadenosine + H+ + H2O → Deoxyinosine + Ammonium in the cytosol. Deoxyadenosine deaminase (EC 3.5.4.4), encoded by WP_035946007.1 or WP_035946914.1.
- ATP + Deoxyuridine → ADP + DUMP + H+ in the cytosol. Deoxyuridine kinase (ATP:Deoxyuridine) (EC 2.7.1.21), encoded by WP_035946630.1.
- GTP + 2 H2O → GMP + 2 H+ + 2 Phosphate in the cytosol. GTP diphosphohydrolase (EC 3.6.1.5), encoded by WP_035947548.1.
- ATP + GMP ⇌ ADP + GDP in the cytosol. Guanylate kinase (GMP:ATP) (EC 2.7.4.8), encoded by WP_035947720.1.
- GTP + H+ + H2O → Ammonium + XTP in the cytosol. GTP amine hydrolysis (spontaneous), spontaneous (no gene).
- H2O + XTP → H+ + Diphosphate + Xanthosine 5'-phosphate in the cytosol. Nucleoside triphosphate pyrophosphorylase (xtp) (EC 3.6.1.66), encoded by WP_035947227.1.
- ATP + GDP ⇌ ADP + GTP in the cytosol. Nucleoside-diphosphate kinase (ATP:GDP) (EC 2.7.4.6), encoded by WP_035950054.1.
- ATP + UDP ⇌ ADP + UTP in the cytosol. Nucleoside-diphosphate kinase (ATP:UDP) (EC 2.7.4.6), encoded by WP_035950054.1.
- H2O + UTP → H+ + Diphosphate + UMP in the cytosol. Nucleoside triphosphate pyrophosphorylase (utp) (EC 3.6.1.8), encoded by WP_035948656.1.
- Reduced thioredoxin + UTP → DUTP + H2O + Oxidized thioredoxin in the cytosol. Ribonucleoside triphosphate reductase  UTP (EC 1.17.4.2), encoded by WP_035947488.1.
- ATP + H+ + Nicotinate D-ribonucleotide ⇌ Deamino-NAD+ + Diphosphate in the cytosol. Nicotinate-nucleotide adenylyltransferase (EC 2.7.7.18), encoded by WP_084100652.1.
- H2O + Xanthosine 5'-phosphate → Phosphate + Xanthosine in the periplasm. 5'-nucleotidase (XMP) (EC 3.1.3.5), encoded by WP_035947246.1.
- H2O + IMP → Inosine + Phosphate in the periplasm. 5'-nucleotidase (IMP) (EC 3.1.3.5), encoded by WP_035947246.1.
- H2O + UMP → Phosphate + Uridine in the periplasm. 5'-nucleotidase (UMP) (EC 3.1.3.5), encoded by WP_035947246.1.
- DCMP + H2O → Deoxycytidine + Phosphate in the periplasm. 5'-nucleotidase (dCMP) (EC 3.1.3.89), encoded by WP_035947246.1.
- CMP + H2O → Cytidine + Phosphate in the periplasm. 5'-nucleotidase (CMP) (EC 3.1.3.91), encoded by WP_035947246.1.
- DTMP + H2O → Phosphate + Thymidine in the periplasm. 5'-nucleotidase (dTMP) (EC 3.1.3.89), encoded by WP_035947246.1.
- DAMP + H2O → Deoxyadenosine + Phosphate in the periplasm. 5'-nucleotidase (dAMP) (EC 3.1.3.89), encoded by WP_035947246.1.
- AMP + H2O → Adenosine + Phosphate in the periplasm. 5'-nucleotidase (AMP) (EC 3.1.3.5), encoded by WP_035947246.1.
- DGMP + H2O → Deoxyguanosine + Phosphate in the periplasm. 5'-nucleotidase (dGMP) (EC 3.1.3.89), encoded by WP_035947246.1.
- GMP + H2O → Guanosine + Phosphate in the periplasm. 5'-nucleotidase (GMP) (EC 3.1.3.5), encoded by WP_035947246.1.
- GTP + H2O → GDP + H+ + Phosphate in the cytosol. Nucleoside-triphosphatase (GTP) (EC 3.6.5.6), encoded by WP_035947830.1.
- GTP + H2O → GMP + H+ + Diphosphate in the cytosol. Nucleoside triphosphate pyrophosphorylase (gtp) (EC 3.6.1.8), encoded by WP_035948656.1 or WP_052117105.1.
- ATP + H2O → AMP + H+ + Diphosphate in the cytosol. Nucleoside triphosphate pyrophosphorylase (atp) (EC 3.6.1.8), encoded by WP_035948656.1.
- GTP + H2O → Guanosine + Inorganic triphosphate in the cytosol. Nucleoside triphosphate tripolyhydrolase, encoded by WP_035946114.1.
- ADP + Reduced thioredoxin → DADP + H2O + Oxidized thioredoxin in the cytosol. Ribonucleoside-diphosphate reductase (ADP) (EC 1.17.4.1), encoded by WP_035946403.1 or WP_035947488.1 or WP_035947922.1 or (WP_035947329.1 and WP_035947391.1).
- ATP + DAMP ⇌ ADP + DADP in the cytosol. Deoxyadenylate kinase (EC 2.7.4.3), encoded by WP_035946411.1 or WP_035946976.1.
- ATP + DADP ⇌ ADP + DATP in the cytosol. Nucleoside-diphosphate kinase (ATP:dADP) (EC 2.7.4.6), encoded by WP_035950054.1.
- DATP + H2O → DAMP + H+ + Diphosphate in the cytosol. Nucleoside triphosphate pyrophosphorylase (datp) (EC 3.6.1.19), encoded by WP_035948656.1 or WP_035950338.1.
- GDP + Reduced thioredoxin → DGDP + H2O + Oxidized thioredoxin in the cytosol. Ribonucleoside-diphosphate reductase (GDP) (EC 1.17.4.1), encoded by WP_035946403.1 or WP_035947488.1 or WP_035947922.1 or (WP_035947329.1 and WP_035947391.1).
- ATP + DGMP ⇌ ADP + DGDP in the cytosol. Deoxyguanylate kinase (dGMP:ATP) (EC 2.7.4.8), encoded by WP_035947720.1.
- ATP + DGDP ⇌ ADP + DGTP in the cytosol. Nucleoside-diphosphate kinase (ATP:dGDP) (EC 2.7.4.6), encoded by WP_035950054.1.
- DGTP + H2O → DGMP + H+ + Diphosphate in the cytosol. Nucleoside triphosphate pyrophosphorylase (dgtp) (EC 3.6.1.19), encoded by WP_035948656.1 or WP_052117105.1.
- DGTP + H2O → Deoxyguanosine + Inorganic triphosphate in the cytosol. Nucleoside triphosphate tripolyhydrolase (EC 3.1.5.1), encoded by WP_035946114.1.
- Reduced thioredoxin + UDP → DUDP + H2O + Oxidized thioredoxin in the cytosol. Ribonucleoside-diphosphate reductase (UDP) (EC 1.17.4.1), encoded by WP_035946403.1 or WP_035947488.1 or WP_035947922.1 or (WP_035947329.1 and WP_035947391.1).
- ATP + Reduced thioredoxin → DATP + H2O + Oxidized thioredoxin in the cytosol. Ribonucleoside triphosphate reductase  ATP (EC 1.17.4.2), encoded by WP_035947488.1.
- GTP + Reduced thioredoxin → DGTP + H2O + Oxidized thioredoxin in the cytosol. Ribonucleoside triphosphate reductase  GTP (EC 1.17.4.2), encoded by WP_035947488.1.
- ATP + Thymidine → ADP + DTMP + H+ in the cytosol. Thymidine kinase (ATP:thymidine) (EC 2.7.1.21), encoded by WP_035946630.1.
- H2O + Xanthosine → D-Ribose + Xanthine in the cytosol. Xanthosine hydrolase (EC 3.2.2.1), encoded by WP_035947974.1.

Genes: WP_035946007.1, WP_035946914.1, WP_035949334.1, WP_035946976.1, WP_035947640.1, WP_035947549.1, WP_035948988.1, WP_035945890.1, WP_035949354.1, WP_084100086.1, WP_035947531.1, WP_035946411.1, WP_035948232.1, WP_035947720.1, WP_035949109.1, WP_035946630.1, WP_035946635.1, WP_035948656.1, WP_035947548.1, WP_084100141.1, WP_035946870.1, WP_035950906.1, WP_035950909.1, WP_035949146.1, WP_035947974.1, WP_035950054.1, WP_084100652.1, WP_035947246.1, WP_035947830.1, WP_052117105.1, WP_035947227.1, WP_035947080.1, WP_035950338.1, WP_035946114.1, WP_035948087.1, WP_035946403.1, WP_035947488.1, WP_035947922.1, WP_035947329.1, WP_035947391.1, WP_035949338.1, WP_035948640.1, WP_035950145.1, WP_035946497.1, WP_035945892.1, WP_035947728.1, WP_035946457.1